Organism: Lotus japonicus
Source: MapMan bin assignment (PLAZA 5.0)

Genes assigned to this bin (2):
- Lj4g0015912
- Lj5g0011660

MapMan bin: Lipid metabolism > fatty acid biosynthesis > endoplasmic reticulum-localized fatty acid elongase (FAE) system > very long chain fatty acid elongation > catalytic protein (CER2)
Identifier: 5.1.6.2.1
Parent bin: Lipid metabolism > fatty acid biosynthesis > endoplasmic reticulum-localized fatty acid elongase (FAE) system > very long chain fatty acid elongation
